IMP biosynthesis via de novo pathway in Chryseobacterium piscium

Class: Purine metabolism. Proteins placed by automatic annotation (unreviewed entries).

Sub-pathway: IMP from 5-formamido-1-(5-phospho-D-ribosyl)imidazole-4-carboxamide
Step 1 of 1: IMP cyclohydrolase (EC 3.5.4.10); phosphoribosylaminoimidazolecarboxamide formyltransferase (EC 2.1.2.3). Genes: purH (DRF62_12315, A0A3D9BK63)
  IMP + H2O = 5-formamido-1-(5-phospho-D-ribosyl)imidazole-4-carboxamide [RHEA:18445]
  (6R)-10-formyltetrahydrofolate + 5-amino-1-(5-phospho-beta-D-ribosyl)imidazole-4-carboxamide = 5-formamido-1-(5-phospho-D-ribosyl)imidazole-4-carboxamide + (6S)-5,6,7,8-tetrahydrofolate [RHEA:22192]

Sub-pathway: N(1)-(5-phospho-D-ribosyl)glycinamide from 5-phospho-alpha-D-ribose 1-diphosphate
Step 1 of 2: amidophosphoribosyltransferase (EC 2.4.2.14). Genes: purF (DRF62_14090, A0A3D9BIG4)
  5-phospho-beta-D-ribosylamine + L-glutamate + diphosphate = 5-phospho-alpha-D-ribose 1-diphosphate + L-glutamine + H2O [RHEA:14905]
Step 2 of 2: phosphoribosylamine--glycine ligase (EC 6.3.4.13). Genes: purD (DRF62_12310, A0A3D9BJQ5)
  5-phospho-beta-D-ribosylamine + glycine + ATP = N(1)-(5-phospho-beta-D-ribosyl)glycinamide + ADP + phosphate + H(+) [RHEA:17453]

Sub-pathway: N(2)-formyl-N(1)-(5-phospho-D-ribosyl)glycinamide from N(1)-(5-phospho-D-ribosyl)glycinamide (10-formyl THF route)
Step 1 of 1: phosphoribosylglycinamide formyltransferase 1 (EC 2.1.2.2). Genes: purN (DRF62_12320, A0A3D9BK83)
  N(1)-(5-phospho-beta-D-ribosyl)glycinamide + (6R)-10-formyltetrahydrofolate = N(2)-formyl-N(1)-(5-phospho-beta-D-ribosyl)glycinamide + (6S)-5,6,7,8-tetrahydrofolate + H(+) [RHEA:15053]

Sub-pathway: 5-amino-1-(5-phospho-D-ribosyl)imidazole from N(2)-formyl-N(1)-(5-phospho-D-ribosyl)glycinamide
Step 2 of 2: phosphoribosylformylglycinamidine cyclo-ligase (EC 6.3.3.1). Genes: purM (DRF62_12325, A0A3D9BK16)
  2-formamido-N(1)-(5-O-phospho-beta-D-ribosyl)acetamidine + ATP = 5-amino-1-(5-phospho-beta-D-ribosyl)imidazole + ADP + phosphate + H(+) [RHEA:23032]

Sub-pathway: 5-amino-1-(5-phospho-D-ribosyl)imidazole-4-carboxylate from 5-amino-1-(5-phospho-D-ribosyl)imidazole (N5-CAIR route)
Step 1 of 2: 5-(carboxyamino)imidazole ribonucleotide synthase (EC 6.3.4.18). Genes: purK (DRF62_03015, A0A3D9BT51)
  5-amino-1-(5-phospho-beta-D-ribosyl)imidazole + hydrogencarbonate + ATP = 5-carboxyamino-1-(5-phospho-D-ribosyl)imidazole + ADP + phosphate + 2 H(+) [RHEA:19317]
Step 2 of 2: 5-(carboxyamino)imidazole ribonucleotide mutase (EC 5.4.99.18). Genes: purE (DRF62_03035, A0A3D9BSW9)
  5-carboxyamino-1-(5-phospho-D-ribosyl)imidazole + H(+) = 5-amino-1-(5-phospho-D-ribosyl)imidazole-4-carboxylate [RHEA:13193]

Sub-pathway: 5-amino-1-(5-phospho-D-ribosyl)imidazole-4-carboxamide from 5-amino-1-(5-phospho-D-ribosyl)imidazole-4-carboxylate
Step 1 of 2: phosphoribosylaminoimidazolesuccinocarboxamide synthase (EC 6.3.2.6). Genes: purC (DRF62_14100, A0A3D9BIT0)
  5-amino-1-(5-phospho-D-ribosyl)imidazole-4-carboxylate + L-aspartate + ATP = (2S)-2-[5-amino-1-(5-phospho-beta-D-ribosyl)imidazole-4-carboxamido]succinate + ADP + phosphate + 2 H(+) [RHEA:22628]
Step 2 of 2: adenylosuccinate lyase (EC 4.3.2.2). Genes: DRF62_13680 (A0A3D9BIY3)
  (2S)-2-[5-amino-1-(5-phospho-beta-D-ribosyl)imidazole-4-carboxamido]succinate = 5-amino-1-(5-phospho-beta-D-ribosyl)imidazole-4-carboxamide + fumarate [RHEA:23920]
  N(6)-(1,2-dicarboxyethyl)-AMP = fumarate + AMP [RHEA:16853]
